Pantothenate and CoA biosynthesis - Gimesia panareensis
KEGG pathway gpn00770
Organism: Gimesia panareensis (Prokaryotes > Bacteria > Planctomycetota > Gimesia)
The steps and any description are KEGG's general ones. This genome's genes are matched to them by orthology.
Class: Metabolism > Metabolism of cofactors and vitamins

[Coenzyme A biosynthesis, pantothenate => CoA (module M00120, complete in this genome)]
1. Pantothenate => D-4'-Phosphopantothenate. ATP + Pantothenate <=> ADP + D-4'-Phosphopantothenate (R03018, EC 2.7.1.33). Catalysed by type III pantothenate kinase: coaX (Pan110_04920).
2. D-4'-Phosphopantothenate => (R)-4'-Phosphopantothenoyl-L-cysteine. CTP + D-4'-Phosphopantothenate + L-Cysteine <=> CMP + Diphosphate + (R)-4'-Phosphopantothenoyl-L-cysteine (R04231, EC 6.3.2.5). Catalysed by phosphopantothenoylcysteine decarboxylase / phosphopantothenate---cysteine ligase: coaBC_1 (Pan110_20230).
3. (R)-4'-Phosphopantothenoyl-L-cysteine => Pantetheine 4'-phosphate. (R)-4'-Phosphopantothenoyl-L-cysteine <=> Pantetheine 4'-phosphate + CO2 (R03269, EC 4.1.1.36). Catalysed by phosphopantothenoylcysteine decarboxylase / phosphopantothenate---cysteine ligase: coaBC_1.
4. Pantetheine 4'-phosphate <=> Dephospho-CoA. ATP + Pantetheine 4'-phosphate <=> Diphosphate + Dephospho-CoA (R03035, EC 2.7.7.3). Catalysed by pantetheine-phosphate adenylyltransferase: coaD (Pan110_08330).
5. Dephospho-CoA => CoA. ATP + Dephospho-CoA <=> ADP + CoA (R00130, EC 2.7.1.24). Catalysed by dephospho-CoA kinase: coaE (Pan110_38570).

[Pantothenate biosynthesis, valine/L-aspartate => pantothenate (module M00119, partly present)]
1. L-Valine <=> 3-Methyl-2-oxobutanoic acid. L-Valine + 2-Oxoglutarate <=> 3-Methyl-2-oxobutanoic acid + L-Glutamate (R01214, EC 2.6.1.42). Catalysed by branched-chain amino acid aminotransferase: ilvE_1 (Pan110_03090), dat (Pan110_29090), ilvE_2 (Pan110_39440).
2. 3-Methyl-2-oxobutanoic acid => 2-Dehydropantoate. 5,10-Methylenetetrahydrofolate + 3-Methyl-2-oxobutanoic acid + H2O <=> Tetrahydrofolate + 2-Dehydropantoate (R01226, EC 2.1.2.11). Catalysed by 3-methyl-2-oxobutanoate hydroxymethyltransferase: panB (Pan110_23430).
3. 2-Dehydropantoate <=> (R)-Pantoate. Reaction R02472. No gene is listed for this step.
4. New starting compound: L-Aspartate => beta-Alanine. L-Aspartate <=> beta-Alanine + CO2 (R00489, EC 4.1.1.11). Catalysed by aspartate 1-decarboxylase: panD (Pan110_20410).
5. (R)-Pantoate + beta-Alanine => Pantothenate. ATP + (R)-Pantoate + beta-Alanine <=> AMP + Diphosphate + Pantothenate (R02473, EC 6.3.2.1). Catalysed by pantoate--beta-alanine ligase: panC (Pan110_10650).

[Further reactions]
3-Aminopropanal => beta-Alanine. 3-Aminopropanal + NAD+ + H2O <=> beta-Alanine + NADH + H+ (R00904, EC 1.2.1.3). Catalysed by aldehyde dehydrogenase (NAD+): betB_2 (Pan110_30510), feaB (Pan110_37960).
Pantetheine 4'-phosphate <=> Dephospho-CoA. Dephospho-CoA + H2O <=> Pantetheine 4'-phosphate + AMP (R03036, EC 3.6.1.9). Catalysed by nucleoside triphosphate diphosphatase: mazG (Pan110_54340).
CoA + Apo-[acyl-carrier protein] => Acyl-carrier protein + Adenosine 3',5'-bisphosphate. CoA + Apo-[acyl-carrier protein] <=> Adenosine 3',5'-bisphosphate + Acyl-carrier protein (R01625, EC 2.7.8.7). Catalysed by holo-[acyl-carrier protein] synthase: acpS (Pan110_52290).
Pyruvate => (S)-2-Acetolactate. (S)-2-Acetolactate + CO2 <=> 2 Pyruvate (R00226, EC 2.2.1.6). Catalysed by acetolactate synthase I/II/III large subunit: ilvG (Pan110_58170); acetolactate synthase I/III small subunit: ilvH (Pan110_29640).
(S)-2-Acetolactate => (R)-2,3-Dihydroxy-3-methylbutanoate. (R)-2,3-Dihydroxy-3-methylbutanoate + NADP+ <=> (S)-2-Acetolactate + NADPH + H+ (R04439, EC 1.1.1.86). Catalysed by ketol-acid reductoisomerase: ilvC (Pan110_29650).
(R)-2,3-Dihydroxy-3-methylbutanoate => 3-Methyl-2-oxobutanoic acid. (R)-2,3-Dihydroxy-3-methylbutanoate <=> 3-Methyl-2-oxobutanoic acid + H2O (R04441, EC 4.2.1.9). Catalysed by dihydroxy-acid dehydratase: ilvD_1 (Pan110_34040), ilvD_2 (Pan110_56330).
Pantetheine => Pantetheine 4'-phosphate. ATP + Pantetheine <=> ADP + Pantetheine 4'-phosphate (R02971, EC 2.7.1.33). Catalysed by type III pantothenate kinase: coaX.
N-((R)-Pantothenoyl)-L-cysteine => (R)-4'-Phosphopantothenoyl-L-cysteine. ATP + N-((R)-Pantothenoyl)-L-cysteine <=> ADP + (R)-4'-Phosphopantothenoyl-L-cysteine (R04391, EC 2.7.1.33). Catalysed by type III pantothenate kinase: coaX.

[Modules complete in this genome]
Valine/isoleucine biosynthesis, pyruvate => valine / 2-oxobutanoate => isoleucine (M00019)
Coenzyme A biosynthesis, pantothenate => CoA (M00120)
